Cellular respiration > oxidative phosphorylation > NADH dehydrogenase complex > non-core modules > alpha subcomplex > component NDUFA12
Gossypium hirsutum, MapMan bin assignment (PLAZA 5.0)

Identifier: 2.4.1.4.1.9
Parent bin: Cellular respiration > oxidative phosphorylation > NADH dehydrogenase complex > non-core modules > alpha subcomplex

Genes assigned to this bin (3):
- Gohir.A09G104700
- Gohir.D05G078700
- Gohir.D09G101400
